Lipopolysaccharide biosynthesis in Neptunomonas qingdaonensis

Class: Bacterial outer membrane biogenesis. Proteins placed by automatic annotation (unreviewed entries).

Member: 3-deoxy-8-phosphooctulonate synthase (EC 2.5.1.55). Genes: kdsA (SAMN05216175_11079, A0A1I2TIR4)
  D-arabinose 5-phosphate + phosphoenolpyruvate + H2O = 3-deoxy-alpha-D-manno-2-octulosonate-8-phosphate + phosphate [RHEA:14053]
Member: Kdo2-lipid IVA acyltransferase (EC 2.3.1.241). Genes: lpxL (SAMN05216175_101336, A0A1I2M5D4)
  an alpha-Kdo-(2->4)-alpha-Kdo-(2->6)-lipid IVA + a fatty acyl-[ACP] = an alpha-Kdo-(2->4)-alpha-Kdo-(2->6)-(acyl)-lipid IVA + holo-[ACP] [RHEA:69396]
